Organism: Intrasporangium oryzae NRRL B-24470. Proteins placed by automatic annotation (unreviewed entries).

Sub-pathway: N-formimidoyl-L-glutamate from L-histidine
Step 1 of 3: histidine ammonia-lyase (EC 4.3.1.3). Genes: N865_13605 (W9GA73)
  L-histidine = trans-urocanate + NH4(+) [RHEA:21232]
Step 2 of 3: urocanate hydratase (EC 4.2.1.49). Genes: hutU (N865_13600, W9G7H8)
  4-imidazolone-5-propanoate = trans-urocanate + H2O [RHEA:13101]
Step 3 of 3: imidazolonepropionase (EC 3.5.2.7). Genes: hutI (N865_13580, W9GA68)
  4-imidazolone-5-propanoate + H2O = N-formimidoyl-L-glutamate [RHEA:23660]

Pathway: L-histidine degradation into L-glutamate (amino-acid degradation) in Intrasporangium oryzae NRRL B-24470.
